# Histidine metabolism - Pseudobacillus badius
KEGG pathway bbad00340
Organism: Pseudobacillus badius (Prokaryotes > Bacteria > Bacilli > Pseudobacillus)
Derived from the reference map by orthology, which does not show that the pathway is active here.
Class: Metabolism > Amino acid metabolism

## Histidine biosynthesis, PRPP => histidine (module M00026, complete in this genome)
1) 5-Phospho-alpha-D-ribose 1-diphosphate <=> 1-(5-Phospho-D-ribosyl)-ATP. 1-(5-Phospho-D-ribosyl)-ATP + Diphosphate <=> ATP + 5-Phospho-alpha-D-ribose 1-diphosphate (R01071, EC 2.4.2.17). Catalysed by ATP phosphoribosyltransferase: hisG (K7T73_17175); ATP phosphoribosyltransferase regulatory subunit: K7T73_17180.
2) 1-(5-Phospho-D-ribosyl)-ATP => Phosphoribosyl-AMP. 1-(5-Phospho-D-ribosyl)-ATP + H2O <=> Phosphoribosyl-AMP + Diphosphate (R04035, EC 3.6.1.31). Catalysed by phosphoribosyl-AMP cyclohydrolase / phosphoribosyl-ATP pyrophosphohydrolase: hisIE (K7T73_17145).
3) Phosphoribosyl-AMP => 5-(5-Phospho-D-ribosylaminoformimino)-1-(5-phosphoribosyl)-imidazole-4-carboxamide. Phosphoribosyl-AMP + H2O <=> 5-(5-Phospho-D-ribosylaminoformimino)-1-(5-phosphoribosyl)-imidazole-4-carboxamide (R04037, EC 3.5.4.19). Catalysed by phosphoribosyl-AMP cyclohydrolase / phosphoribosyl-ATP pyrophosphohydrolase: hisIE.
4) 5-(5-Phospho-D-ribosylaminoformimino)-1-(5-phosphoribosyl)-imidazole-4-carboxamide <=> N-(5'-Phospho-D-1'-ribulosylformimino)-5-amino-1-(5''-phospho-D-ribosyl)-4-imidazolecarboxamide (R04640, EC 5.3.1.16). Catalysed by phosphoribosylformimino-5-aminoimidazole carboxamide ribotide isomerase: hisA (K7T73_17155).
5) N-(5'-Phospho-D-1'-ribulosylformimino)-5-amino-1-(5''-phospho-D-ribosyl)-4-imidazolecarboxamide => D-erythro-1-(Imidazol-4-yl)glycerol 3-phosphate. N-(5'-Phospho-D-1'-ribulosylformimino)-5-amino-1-(5''-phospho-D-ribosyl)-4-imidazolecarboxamide + L-Glutamine <=> D-erythro-1-(Imidazol-4-yl)glycerol 3-phosphate + 1-(5'-Phosphoribosyl)-5-amino-4-imidazolecarboxamide + L-Glutamate (R04558, EC 4.3.2.10). Catalysed by imidazole glycerol-phosphate synthase subunit HisF: hisF (K7T73_17150); imidazole glycerol-phosphate synthase subunit HisH: hisH (K7T73_17160).
6) D-erythro-1-(Imidazol-4-yl)glycerol 3-phosphate => 3-(Imidazol-4-yl)-2-oxopropyl phosphate. D-erythro-1-(Imidazol-4-yl)glycerol 3-phosphate <=> 3-(Imidazol-4-yl)-2-oxopropyl phosphate + H2O (R03457, EC 4.2.1.19). Catalysed by imidazoleglycerol-phosphate dehydratase: hisB (K7T73_17165).
7) 3-(Imidazol-4-yl)-2-oxopropyl phosphate <=> L-Histidinol phosphate. L-Histidinol phosphate + 2-Oxoglutarate <=> 3-(Imidazol-4-yl)-2-oxopropyl phosphate + L-Glutamate (R03243, EC 2.6.1.9). Catalysed by histidinol-phosphate aminotransferase: hisC (K7T73_11575).
8) L-Histidinol phosphate => L-Histidinol. L-Histidinol phosphate + H2O <=> L-Histidinol + Orthophosphate (R03013, EC 3.1.3.15). Catalysed by histidinol-phosphatase (PHP family): hisJ (K7T73_14875).
9) L-Histidinol => L-Histidinal. L-Histidinol + NAD+ <=> L-Histidinal + NADH + H+ (R03012, EC 1.1.1.23). Catalysed by histidinol dehydrogenase: hisD (K7T73_17170).
10) L-Histidinal => L-Histidine. L-Histidinal + H2O + NAD+ <=> L-Histidine + NADH + H+ (R01163, EC 1.1.1.23). Catalysed by histidinol dehydrogenase: hisD.

## Histidine degradation, histidine => N-formiminoglutamate => glutamate (module M00045, complete in this genome)
1) L-Histidine => Urocanate. L-Histidine <=> Urocanate + Ammonia (R01168, EC 4.3.1.3). Catalysed by histidine ammonia-lyase: hutH (K7T73_01245).
2) Urocanate => 4-Imidazolone-5-propanoate. 4-Imidazolone-5-propanoate <=> Urocanate + H2O (R02914, EC 4.2.1.49). Catalysed by urocanate hydratase: hutU (K7T73_01210).
3) 4-Imidazolone-5-propanoate => N-Formimino-L-glutamate. 4-Imidazolone-5-propanoate + H2O <=> N-Formimino-L-glutamate (R02288, EC 3.5.2.7). Catalysed by imidazolonepropionase: hutI (K7T73_01215).
4) N-Formimino-L-glutamate => N-Formyl-L-glutamate. Reaction R02286. No gene is listed for this step.
5) N-Formyl-L-glutamate => L-Glutamate. Reaction R00525. No gene is listed for this step.
* Alternative to steps 4-5: N-Formimino-L-glutamate => L-Glutamate. N-Formimino-L-glutamate + H2O <=> L-Glutamate + Formamide (R02285, EC 3.5.3.8). Catalysed by formiminoglutamase: hutG (K7T73_16455).

## Further reactions
* Imidazole-4-acetaldehyde => Imidazole-4-acetate. Imidazole-4-acetaldehyde + NAD+ + H2O <=> Imidazole-4-acetate + NADH + H+ (R04065, EC 1.2.1.3). Catalysed by aldehyde dehydrogenase (NAD+): K7T73_07535, K7T73_17840, K7T73_21160, K7T73_21280.
* N-Methylhistamine => Methylimidazole acetaldehyde. N-Methylhistamine + H2O + Oxygen <=> Methylimidazole acetaldehyde + Ammonia + Hydrogen peroxide (R04674, EC 1.4.3.4). Catalysed by monoamine oxidase: K7T73_10520.

## Modules complete in this genome
* Histidine biosynthesis, PRPP => histidine (M00026)
* Histidine degradation, histidine => N-formiminoglutamate => glutamate (M00045)
